Organism: Gephyromycinifex aptenodytis NJES-13, genome GCF_012277275.1 (Actinomycetota); 1 of 7 orthologous groups of one pathway present.

- DotG, Type IVB secretion/DNA transfer system protein DotG/IcmE, contains pentapeptide repeats (COG1357): G9V96_RS01120 (WP_168581386.1, 259 aa), G9V96_RS08540 (WP_168582653.1, 271 aa)
Not found in this genome: DotC (COG6034), DotD (COG6035), DotE (COG6036), DotF (COG6037), DotH (COG6038), DotN (COG6039)

Pathway or system: Type IVB secretion/DNA transfer system.
